AMP biosynthesis via salvage pathway in Cepphus grylle

Class: Purine metabolism. Proteins placed by automatic annotation (unreviewed entries).

Sub-pathway: AMP from adenine
Step 1 of 1: adenine phosphoribosyltransferase (EC 2.4.2.7). Genes: Aprt (CEPGRY_R00792, A0A7L3RQS7)
  AMP + diphosphate = 5-phospho-alpha-D-ribose 1-diphosphate + adenine [RHEA:16609]

Sub-pathway: AMP from adenosine
Step 1 of 1: adenosine kinase (EC 2.7.1.20). Genes: Adk (CEPGRY_R08337, A0A7L3RA21)
  adenosine + ATP = AMP + ADP + H(+) [RHEA:20824]
